# Citrate cycle (TCA cycle) - Vibrio parahaemolyticus UCM-V493
KEGG pathway vph00020
Organism: Vibrio parahaemolyticus UCM-V493 (Prokaryotes > Bacteria > other Gammaproteobacteria > Vibrio)
The steps and any description are KEGG's general ones. This genome's genes are matched to them by orthology.
Class: Metabolism > Carbohydrate metabolism

[Citrate cycle (TCA cycle, Krebs cycle) (module M00009, complete in this genome)]
1. Acetyl-CoA + Oxaloacetate <=> Citrate. Citrate + CoA <=> Acetyl-CoA + H2O + Oxaloacetate (R00351, EC 2.3.3.1, 2.3.3.5). Catalysed by citrate synthase: VPUCM_2382; 2-methylcitrate synthase: VPUCM_1727.
2. Citrate <=> Isocitrate. Citrate <=> cis-Aconitate + H2O (R01325, EC 4.2.1.3). Catalysed by aconitate hydratase 2 / 2-methylisocitrate dehydratase: VPUCM_2585. Then: Isocitrate <=> cis-Aconitate + H2O (R01900, EC 4.2.1.3). Catalysed by aconitate hydratase 2 / 2-methylisocitrate dehydratase: VPUCM_2585. Alternatively: Citrate <=> Isocitrate (R01324, EC 4.2.1.3). Catalysed by aconitate hydratase 2 / 2-methylisocitrate dehydratase: VPUCM_2585.
3. Isocitrate => 2-Oxoglutarate. Isocitrate + NADP+ <=> Oxalosuccinate + NADPH + H+ (R01899, EC 1.1.1.42). Catalysed by isocitrate dehydrogenase: VPUCM_2197. Then: Oxalosuccinate <=> 2-Oxoglutarate + CO2 (R00268, EC 1.1.1.42). Catalysed by isocitrate dehydrogenase: VPUCM_2197. Alternatively: Isocitrate + NADP+ <=> 2-Oxoglutarate + CO2 + NADPH + H+ (R00267, EC 1.1.1.42). Catalysed by isocitrate dehydrogenase: VPUCM_2197.
4. 2-Oxoglutarate + Enzyme N6-(lipoyl)lysine => [Dihydrolipoyllysine-residue succinyltransferase] S-succinyldihydrolipoyllysine. 2-Oxoglutarate + Thiamin diphosphate <=> 3-Carboxy-1-hydroxypropyl-ThPP + CO2 (R00621, EC 1.2.4.2). Catalysed by 2-oxoglutarate dehydrogenase E1 component: VPUCM_2377. Then: 3-Carboxy-1-hydroxypropyl-ThPP + Enzyme N6-(lipoyl)lysine <=> [Dihydrolipoyllysine-residue succinyltransferase] S-succinyldihydrolipoyllysine + Thiamin diphosphate (R03316, EC 1.2.4.2). Catalysed by 2-oxoglutarate dehydrogenase E1 component: VPUCM_2377. Alternatively: 2-Oxoglutarate + Enzyme N6-(lipoyl)lysine <=> [Dihydrolipoyllysine-residue succinyltransferase] S-succinyldihydrolipoyllysine + CO2 (R01700, EC 1.2.4.2). Catalysed by 2-oxoglutarate dehydrogenase E1 component: VPUCM_2377.
5. [Dihydrolipoyllysine-residue succinyltransferase] S-succinyldihydrolipoyllysine <=> Succinyl-CoA + Enzyme N6-(dihydrolipoyl)lysine. Succinyl-CoA + Enzyme N6-(dihydrolipoyl)lysine <=> CoA + [Dihydrolipoyllysine-residue succinyltransferase] S-succinyldihydrolipoyllysine (R02570, EC 2.3.1.61). Catalysed by 2-oxoglutarate dehydrogenase E2 component (dihydrolipoamide succinyltransferase): VPUCM_2376.
6. Enzyme N6-(dihydrolipoyl)lysine <=> Enzyme N6-(lipoyl)lysine. Enzyme N6-(dihydrolipoyl)lysine + NAD+ <=> Enzyme N6-(lipoyl)lysine + NADH + H+ (R07618, EC 1.8.1.4). Catalysed by dihydrolipoyl dehydrogenase: VPUCM_2603.
7. Succinyl-CoA <=> Succinate. ATP + Succinate + CoA <=> ADP + Orthophosphate + Succinyl-CoA (R00405, EC 6.2.1.5). Catalysed by succinyl-CoA synthetase alpha subunit: VPUCM_2374; succinyl-CoA synthetase beta subunit: VPUCM_2375.
8. Succinate <=> Fumarate. Quinone + Succinate <=> Hydroquinone + Fumarate (R02164, EC 1.3.5.1). Catalysed by succinate dehydrogenase flavoprotein subunit: VPUCM_2379; succinate dehydrogenase iron-sulfur subunit: VPUCM_2378; succinate dehydrogenase cytochrome b subunit: VPUCM_2381; succinate dehydrogenase membrane anchor subunit: VPUCM_2380; succinate dehydrogenase flavoprotein subunit: VPUCM_2938; succinate dehydrogenase iron-sulfur subunit: VPUCM_2939; succinate dehydrogenase subunit C: VPUCM_2940; succinate dehydrogenase subunit D: VPUCM_2941.
9. Fumarate <=> (S)-Malate. (S)-Malate <=> Fumarate + H2O (R01082, EC 4.2.1.2). Catalysed by fumarate hydratase, class I: VPUCM_1335; fumarate hydratase, class II: VPUCM_2971; fumarate hydratase E: VPUCM_21136.
10. (S)-Malate <=> Oxaloacetate. (S)-Malate + NAD+ <=> Oxaloacetate + NADH + H+ (R00342, EC 1.1.1.37). Catalysed by malate dehydrogenase: VPUCM_0347.

[Pyruvate oxidation, pyruvate => acetyl-CoA (module M00307, complete in this genome)]
1. Pyruvate + Thiamin diphosphate => 2-(alpha-Hydroxyethyl)thiamine diphosphate. Pyruvate + Thiamin diphosphate <=> 2-(alpha-Hydroxyethyl)thiamine diphosphate + CO2 (R00014, EC 1.2.4.1). Catalysed by pyruvate dehydrogenase E1 component: VPUCM_2605.
2. 2-(alpha-Hydroxyethyl)thiamine diphosphate + Enzyme N6-(lipoyl)lysine <=> [Dihydrolipoyllysine-residue acetyltransferase] S-acetyldihydrolipoyllysine + Thiamin diphosphate (R03270, EC 1.2.4.1). Catalysed by pyruvate dehydrogenase E1 component: VPUCM_2605.
3. [Dihydrolipoyllysine-residue acetyltransferase] S-acetyldihydrolipoyllysine <=> Acetyl-CoA + Enzyme N6-(dihydrolipoyl)lysine. Acetyl-CoA + Enzyme N6-(dihydrolipoyl)lysine <=> CoA + [Dihydrolipoyllysine-residue acetyltransferase] S-acetyldihydrolipoyllysine (R02569, EC 2.3.1.12). Catalysed by pyruvate dehydrogenase E2 component (dihydrolipoyllysine-residue acetyltransferase): VPUCM_2604.
- Alternative to steps 1-3: Pyruvate => Acetyl-CoA. Pyruvate + CoA + NAD+ <=> Acetyl-CoA + CO2 + NADH + H+ (R00209, EC 1.2.1.104). Catalysed by pyruvate dehydrogenase E1 component: VPUCM_2605; dihydrolipoyl dehydrogenase: VPUCM_2603; pyruvate dehydrogenase E2 component (dihydrolipoyllysine-residue acetyltransferase): VPUCM_2604.
4. Enzyme N6-(dihydrolipoyl)lysine <=> Enzyme N6-(lipoyl)lysine. Reaction R07618 (VPUCM_2603), as in step 6 of module M00009.

[Further reactions]
- Oxaloacetate => Phosphoenolpyruvate. ATP + Oxaloacetate <=> ADP + Phosphoenolpyruvate + CO2 (R00341, EC 4.1.1.49). Catalysed by phosphoenolpyruvate carboxykinase (ATP): VPUCM_0124.

[Modules complete in this genome]
- Citrate cycle, first carbon oxidation, oxaloacetate => 2-oxoglutarate (M00010)
- Citrate cycle, second carbon oxidation, 2-oxoglutarate => oxaloacetate (M00011)
- Gluconeogenesis, oxaloacetate => fructose-6P (M00003)
- Citrate cycle (TCA cycle, Krebs cycle) (M00009)
- Pyruvate oxidation, pyruvate => acetyl-CoA (M00307)
- Methylcitrate cycle (M00982)
